Clusters of the STRING functional association network
Organism: Nitratireductor aquibiodomus

Mixed, incl. RNA polymerase sigma factor, region 3/4-like, and Domain of unknown function DUF11: GCA_001696575_00281; A33O_04623; A33O_04628; A33O_04633; GCA_001696575_00627; A33O_08496; A33O_08506; A33O_20971; A33O_20976; A33O_20981; A33O_20986; A33O_20991; A33O_02343; GCA_001696575_00664; A33O_12674; A33O_12864; A33O_12869; A33O_16819; A33O_16824; A33O_16829; A33O_16834; A33O_16844; A33O_16849; A33O_16854; GCA_001696575_01994; A33O_13783; A33O_22504; A33O_20036; A33O_20041; A33O_20046; A33O_05385; A33O_05390; A33O_05395; A33O_05400; A33O_05420; A33O_05425; GCA_001696575_02888; A33O_05440; A33O_18649; GCA_001696575_03475; GCA_001696575_03476; A33O_22834; GCA_001696575_03584; A33O_22819; A33O_22814; A33O_10269; A33O_10264; A33O_10259; A33O_10069
Mixed, incl. Domain of unknown function DUF11, and Pilus: GCA_001696575_00281; GCA_001696575_00627; A33O_08496; A33O_08506; A33O_20971; A33O_20976; A33O_20981; A33O_20986; A33O_20991; A33O_02343; GCA_001696575_00664; A33O_12674; A33O_12864; A33O_12869; GCA_001696575_01994; A33O_13783; A33O_22504; A33O_05385; A33O_05390; A33O_05395; A33O_05400; A33O_05420; A33O_05425; GCA_001696575_02888; A33O_05440; A33O_10069
Mixed, incl. Domain of unknown function DUF11, and Pilus: GCA_001696575_00281; GCA_001696575_00627; A33O_08496; A33O_08506; A33O_12674; A33O_12864; A33O_12869; GCA_001696575_01994; A33O_13783; A33O_22504; A33O_05385; A33O_05390; A33O_05395; A33O_05400; A33O_05420; A33O_05425; GCA_001696575_02888; A33O_05440; A33O_10069
Mixed, incl. Domain of unknown function DUF11, and Six-hairpin glycosidase superfamily: GCA_001696575_00281; GCA_001696575_00627; A33O_08496; A33O_08506; A33O_12674; A33O_12864; A33O_12869; GCA_001696575_01994; A33O_13783; A33O_22504; A33O_10069
Domain of unknown function DUF11, and Quorum sensing: GCA_001696575_00627; A33O_08496; A33O_08506; A33O_12864; A33O_12869; A33O_10069
Mixed, incl. ATP-dependent protein folding chaperone, and HslUV protease complex: A33O_17784; groS; groL; GCA_001696575_02012; A33O_01425; GCA_001696575_02333; GCA_001696575_02335; hslV; hslU; grpE; lon
Mixed, incl. Pilus, and Pilus assembly: A33O_05385; A33O_05390; A33O_05395; A33O_05400; A33O_05420; A33O_05425
ATP-dependent protein folding chaperone, and ATPase regulator activity: A33O_17784; groS; groL; GCA_001696575_02333; grpE
Mixed, incl. Type I protein secretion system complex, and Membrane fusion protein, biotin-lipoyl like domain: A33O_20976; A33O_20981; A33O_20986; A33O_20991; A33O_02343
Mixed, incl. RNA polymerase sigma-70 like, and Negative regulation of RNA metabolic process: A33O_04623; A33O_04628; A33O_04633; A33O_16819; A33O_16824; A33O_16829; A33O_16834; A33O_16844; A33O_16849; A33O_16854; A33O_20036; A33O_20041; A33O_20046; A33O_18649; GCA_001696575_03475; GCA_001696575_03476; A33O_22834; GCA_001696575_03584; A33O_22819; A33O_22814; A33O_10269; A33O_10264; A33O_10259
Mixed, incl. RNA polymerase sigma-70 like, and Subtilase family: A33O_04623; A33O_04628; A33O_04633; A33O_20036; A33O_20041; A33O_20046; A33O_22834; GCA_001696575_03584; A33O_22819; A33O_22814; A33O_10269; A33O_10264; A33O_10259
Mixed, incl. RNA polymerase sigma-70 like, and RNA polymerase sigma factor, region 3/4-like: A33O_20036; A33O_20041; A33O_20046; A33O_10269; A33O_10264; A33O_10259
Mixed, incl. SnoaL-like domain, and Response to other organism: A33O_16819; A33O_16824; A33O_16829; A33O_16834; A33O_16844; A33O_16849; A33O_16854
Mostly uncharacterized, incl. Autotransporter beta-domain, and Helix_turn_helix, arabinose operon control protein: A33O_21186; A33O_16437; A33O_16432; A33O_16427; A33O_16422; A33O_16412; A33O_16407; GCA_001696575_02514; GCA_001696575_02515; GCA_001696575_02516; GCA_001696575_02517; GCA_001696575_02518; GCA_001696575_02519; GCA_001696575_02520; GCA_001696575_02764; A33O_20161; A33O_08006; A33O_07996; GCA_001696575_03148; GCA_001696575_03149; GCA_001696575_03159; GCA_001696575_03160; A33O_09999
Mixed, incl. Autotransporter beta-domain, and DnaB-like helicase C terminal domain: A33O_21186; GCA_001696575_02514; GCA_001696575_02515; GCA_001696575_02516; GCA_001696575_02517; GCA_001696575_02518; GCA_001696575_02519; GCA_001696575_02520; A33O_08006; A33O_07996; GCA_001696575_03148; GCA_001696575_03149; A33O_09999
Mixed, incl. Subtilase family, and Mechanosensitive ion channel: GCA_001696575_02514; GCA_001696575_02515; GCA_001696575_02516; GCA_001696575_02517; GCA_001696575_02518; GCA_001696575_02519; GCA_001696575_02520
Mixed, incl. Autotransporter beta-domain, and DnaB-like helicase C terminal domain: A33O_21186; A33O_08006; A33O_07996; GCA_001696575_03148; GCA_001696575_03149; A33O_09999
Mixed, incl. MamQ/LemA, and Magnesium chelatase activity: A33O_16437; A33O_16432; A33O_16427; A33O_16422; A33O_16412; A33O_16407; GCA_001696575_02764; A33O_20161; GCA_001696575_03159; GCA_001696575_03160
Mixed, incl. MamQ/LemA, and Protein transport across the cell outer membrane: A33O_16437; A33O_16432; A33O_16427; GCA_001696575_03159; GCA_001696575_03160
Uracil-DNA glycosylase-like, and Ribonuclease activity: A33O_10199; A33O_10194; A33O_09994; A33O_09989; A33O_09984
Mixed, incl. Lysozyme inhibitor LprI, and EF-hand, calcium binding motif: A33O_01365; GCA_001696575_02521; GCA_001696575_02522; GCA_001696575_02523; GCA_001696575_02586; A33O_09099; A33O_07022
Mostly uncharacterized, incl. Lipid catabolic process, and DNA alkylation: GCA_001696575_00104; GCA_001696575_00105; A33O_04583; A33O_04588; A33O_04593; A33O_04598; A33O_04695; GCA_001696575_00391; A33O_06300; A33O_01792; A33O_01642; GCA_001696575_00529; A33O_09016; A33O_09011; A33O_08686; A33O_11502; GCA_001696575_01356; A33O_07530; A33O_07535; A33O_07540; A33O_19079; GCA_001696575_01975; GCA_001696575_01976; GCA_001696575_02011; A33O_13628; A33O_13853; A33O_09284; A33O_09289; A33O_09294; A33O_09299; A33O_09334; GCA_001696575_02652; A33O_09449; A33O_20026; A33O_20031; A33O_20061; A33O_20066; A33O_20071; A33O_20076; A33O_20081; A33O_20091; A33O_20096; A33O_20101; A33O_20106; A33O_20111; GCA_001696575_02925; A33O_21536; A33O_08041; A33O_23664; GCA_001696575_03357; A33O_17359; cpdA; A33O_05845; A33O_05850; A33O_05855; A33O_10099; A33O_10089; A33O_10029; GCA_001696575_04209; amn
Mostly uncharacterized, incl. Lipid catabolic process, and Chlorocyclohexane and chlorobenzene degradation: A33O_04583; A33O_04588; A33O_04593; A33O_04598; A33O_04695; GCA_001696575_00391; A33O_06300; A33O_01792; A33O_01642; GCA_001696575_00529; A33O_09016; A33O_09011; A33O_08686; A33O_11502; A33O_19079; A33O_13628; A33O_13853; A33O_09284; A33O_09289; A33O_09294; A33O_09299; A33O_09334; GCA_001696575_02652; A33O_09449; A33O_20026; A33O_20031; A33O_20061; A33O_20066; A33O_20071; A33O_20076; A33O_20081; A33O_20091; A33O_20096; A33O_20101; A33O_20106; A33O_20111; GCA_001696575_02925; A33O_21536; A33O_08041; A33O_23664; GCA_001696575_03357; A33O_17359; A33O_05845; A33O_05850; A33O_05855; A33O_10099; A33O_10089
Mixed, incl. Lipid catabolic process, and SH3-like domain, bacterial-type: A33O_04583; A33O_04588; A33O_04593; A33O_04598; A33O_04695; GCA_001696575_00391; GCA_001696575_00529; A33O_09016; A33O_09011; A33O_08686; A33O_11502; A33O_19079; A33O_13853; A33O_09284; A33O_09289; A33O_09294; A33O_09299; GCA_001696575_02652; A33O_09449; A33O_20091; A33O_20096; A33O_20101; A33O_20106; A33O_20111; A33O_23664; GCA_001696575_03357; A33O_17359
Mixed, incl. SH3-like domain, bacterial-type, and Outer membrane protein, bacterial: A33O_04583; A33O_04588; A33O_04593; A33O_04598; A33O_04695; GCA_001696575_00529; A33O_09016; A33O_09011; A33O_13853; A33O_09284; A33O_09289; A33O_09294; A33O_09299; A33O_23664
Mixed, incl. SH3-like domain, bacterial-type, and alanyl-tRNA aminoacylation: A33O_04695; GCA_001696575_00529; A33O_09016; A33O_09011; A33O_13853; A33O_23664
Mixed, incl. Lipid catabolic process, and Chlorocyclohexane and chlorobenzene degradation: GCA_001696575_00391; A33O_08686; A33O_11502; A33O_19079; GCA_001696575_02652; A33O_09449; A33O_20091; A33O_20096; A33O_20101; A33O_20106; A33O_20111; GCA_001696575_03357; A33O_17359
Mixed, incl. Lipid degradation, and Toluene degradation: GCA_001696575_00391; A33O_08686; A33O_11502; A33O_19079; GCA_001696575_02652; A33O_09449; A33O_20091
Mixed, incl. PRC-barrel domain, and Chlorocyclohexane and chlorobenzene degradation: A33O_20096; A33O_20101; A33O_20106; A33O_20111; GCA_001696575_03357; A33O_17359
Mixed, incl. Ferritin-like domain, and LysM domain: A33O_06300; A33O_01792; A33O_01642; A33O_13628; A33O_09334; A33O_20026; A33O_20031; A33O_20061; A33O_20066; A33O_20071; A33O_20076; A33O_20081; GCA_001696575_02925; A33O_21536; A33O_08041; A33O_05845; A33O_05850; A33O_05855; A33O_10099; A33O_10089
Mixed, incl. NADPH dehydrogenase (quinone) activity, and BON domain: A33O_01792; A33O_01642; A33O_13628; A33O_09334; A33O_20061; A33O_20066; A33O_20071; A33O_20076; A33O_20081; A33O_10099; A33O_10089
Mixed, incl. BON domain, and Ferritin-like domain: A33O_01792; A33O_01642; A33O_13628; A33O_09334; A33O_20081
Mixed, incl. Ferritin-like domain, and Protein of unknown function DUF1328: A33O_06300; A33O_20026; A33O_20031; GCA_001696575_02925; A33O_21536; A33O_08041
Mixed, incl. DNA alkylation, and Magnesium chelatase activity: GCA_001696575_00104; GCA_001696575_00105; GCA_001696575_01356; A33O_07530; A33O_07535; A33O_07540; GCA_001696575_01975; GCA_001696575_01976; GCA_001696575_02011; cpdA; A33O_10029; GCA_001696575_04209; amn
Mixed, incl. DDE transposase retroviral integrase sub-family, and DNA methylation on adenine: GCA_001696575_00104; GCA_001696575_00105; GCA_001696575_01356; GCA_001696575_01975; GCA_001696575_01976
Mostly uncharacterized, incl. YjgF/YER057c/UK114 family, and YebC-like: A33O_15933; A33O_15928; A33O_06375; A33O_06390; A33O_08726; A33O_08596; A33O_02348; A33O_02353; A33O_02378; A33O_02388; A33O_02393; GCA_001696575_01358; A33O_10543; A33O_10538; A33O_02553; A33O_22779; A33O_22769; A33O_22764; A33O_22759; A33O_09179; A33O_23735; A33O_05490; A33O_03203; A33O_02294; A33O_02289; A33O_02284; A33O_09744
Mostly uncharacterized, incl. YebC-like, and Nodulation protein N-like: A33O_15933; A33O_15928; A33O_06390; A33O_08726; A33O_08596; A33O_02348; A33O_02353; A33O_02378; A33O_02388; A33O_02393; GCA_001696575_01358; A33O_10543; A33O_10538; A33O_02553; A33O_09179; A33O_23735; A33O_03203; A33O_02294; A33O_02289; A33O_02284; A33O_09744
Mostly uncharacterized, incl. YebC-like, and Lactone catabolic process: A33O_06390; A33O_08726; A33O_08596; A33O_02348; A33O_02353; A33O_02378; A33O_02388; A33O_02393; A33O_02553; A33O_09179; A33O_23735; A33O_02294; A33O_02289; A33O_02284; A33O_09744
Mixed, incl. Symporter activity, and Von Willebrand factor A-like domain superfamily: A33O_06390; A33O_08726; A33O_08596; A33O_09179; A33O_23735
Mixed, incl. Response to nitrosative stress, and Gamma-glutamyl cyclotransferase, AIG2-like: A33O_02378; A33O_02388; A33O_02393; A33O_02553; A33O_09744
